UMP biosynthesis via de novo pathway in Novacetimonas cocois

Class: Pyrimidine metabolism. Proteins placed by automatic annotation (unreviewed entries).

Sub-pathway: (S)-dihydroorotate from bicarbonate
Step 1 of 3: carbamoyl-phosphate synthase (glutamine-hydrolyzing) (EC 6.3.5.5); glutaminase (EC 3.5.1.2). Genes: carA (NJLHNGOC_00780, A0A365Z0V7)
  hydrogencarbonate + L-glutamine + 2 ATP + H2O = carbamoyl phosphate + L-glutamate + 2 ADP + phosphate + 2 H(+) [RHEA:18633]
  L-glutamine + H2O = L-glutamate + NH4(+) [RHEA:15889]
Step 1 of 3: carbamoyl-phosphate synthase (glutamine-hydrolyzing) (EC 6.3.5.5); carbamoyl-phosphate synthase (ammonia) (EC 6.3.4.16). Genes: carB (NJLHNGOC_00775, A0A365Z171)
  hydrogencarbonate + L-glutamine + 2 ATP + H2O = carbamoyl phosphate + L-glutamate + 2 ADP + phosphate + 2 H(+) [RHEA:18633]
  hydrogencarbonate + NH4(+) + 2 ATP = carbamoyl phosphate + 2 ADP + phosphate + 2 H(+) [RHEA:18029]
Step 2 of 3: aspartate carbamoyltransferase (EC 2.1.3.2). Genes: pyrB (NJLHNGOC_03800, A0A365Z0P1)
  carbamoyl phosphate + L-aspartate = N-carbamoyl-L-aspartate + phosphate + H(+) [RHEA:20013]

Sub-pathway: orotate from (S)-dihydroorotate (quinone route)
Step 1 of 1: dihydroorotate dehydrogenase (quinone) (EC 1.3.5.2). Genes: NJLHNGOC_00175 (A0A365Z1F9)
  (S)-dihydroorotate + a quinone = orotate + a quinol [RHEA:30187]

Sub-pathway: UMP from orotate
Step 1 of 2: orotate phosphoribosyltransferase (EC 2.4.2.10). Genes: pyrE (NJLHNGOC_12455, A0A365YUP0)
  orotidine 5'-phosphate + diphosphate = orotate + 5-phospho-alpha-D-ribose 1-diphosphate [RHEA:10380]
Step 2 of 2: orotidine-5'-phosphate decarboxylase (EC 4.1.1.23). Genes: pyrF (NJLHNGOC_10360, A0A365YUM4)
  orotidine 5'-phosphate + H(+) = UMP + CO2 [RHEA:11596]
